A KEGG organism pathway
Organism: Sporomusa aerivorans (Prokaryotes > Bacteria > other Bacillota > Sporomusa)
Derived from the reference map by orthology, which does not show that the pathway is active here.
Only part of this genome's gene assignments is listed here.

## Reactions
* Selenate => Adenylyl selenate. ATP + Selenate <=> Diphosphate + Adenylyl selenate (R04929, EC 2.7.7.4). Catalysed by sulfate adenylyltransferase subunit 2: cysD (SATMO3_13830).
* L-Selenocystathionine => Selenohomocysteine. L-Selenocystathionine + H2O <=> Selenohomocysteine + Ammonia + Pyruvate (R04941, EC 4.4.1.13). Catalysed by cysteine-S-conjugate beta-lyase: aar (SATMO3_23520).

Name of this pathway: Selenocompound metabolism - Sporomusa aerivorans
KEGG pathway saei00450
Class: Metabolism > Metabolism of other amino acids
